Smarca4
Organism: Mus musculus (translated from human by orthology)
Evidence: text mining, prediction, high-throughput screens or automatic expansion of pathway diagrams; not curated as such by hand
Identifier: Q3TKT4
Protein name: SWI/SNF-related matrix-associated actin-dependent regulator of chromatin subfamily A member 4

Text-mined or predicted regulation:
- Cebpa (CCAAT/enhancer-binding protein alpha) induces transcription of Smarca4 [GEREDB, PAZAR, DoRothEA confidence D; PMID 16452305, 16735515]
- Myc (Myc proto-oncogene protein) induces transcription of Smarca4 [ExTRI; PMID 24285714, 24362264]
- Myod1 (Myoblast determination protein 1) induces transcription of Smarca4 [ExTRI; PMID 17043109, 17194702]
- Myog (Myogenin) induces transcription of Smarca4 [ExTRI; PMID 17194702, 23609547]
- Nfe2l2 (Nuclear factor erythroid 2-related factor 2) induces transcription of Smarca4 [ExTRI; PMID 16923960, 17313370]
- Nrg1 induces transcription of Smarca4 [ExTRI; PMID 22757963, 23966855]
- Smarce1 (SWI/SNF-related matrix-associated actin-dependent regulator of chromatin subfamily E member 1) induces transcription of Smarca4 [ExTRI; PMID 18238828, 19785031]
- Ahr induces transcription of Smarca4 [ExTRI; PMID 11805098]
- Ar (Androgen receptor) induces transcription of Smarca4 [ExTRI; PMID 20485553]
- Arid1b induces transcription of Smarca4 [ExTRI; PMID 22233809]
- Arnt (Aryl hydrocarbon receptor nuclear translocator) induces transcription of Smarca4 [ExTRI; PMID 11805098]
- Dnmt3a (DNA (cytosine-5)-methyltransferase 3A) induces transcription of Smarca4 [ExTRI; PMID 16322236]
- Esr1 (Estrogen receptor) induces transcription of Smarca4 [ExTRI, HOCOMOCO, PAZAR, DoRothEA confidence C; PMID 11003650]
- Gtf2i (General transcription factor II-I) induces transcription of Smarca4 [ExTRI; PMID 10082538]
- Hic1 (Hypermethylated in cancer 1 protein) induces transcription of Smarca4 [ExTRI; PMID 19015639]
- Hmga1 (High mobility group protein HMG-I/HMG-Y) induces transcription of Smarca4 [ExTRI; PMID 17723105]
- Hoxb7 (Homeobox protein Hox-B7) induces transcription of Smarca4 [ExTRI; PMID 23449535]
- Irf1 (Interferon regulatory factor 1) induces transcription of Smarca4 [ExTRI; PMID 21683060]
- Kmt2a (Histone-lysine N-methyltransferase 2A) induces transcription of Smarca4 [ExTRI; PMID 19264965]
- Mitf (Microphthalmia-associated transcription factor) induces transcription of Smarca4 [ExTRI; PMID 19288495]
- Myrf (Myelin regulatory factor) induces transcription of Smarca4 [ExTRI; PMID 23637598]
- Pbrm1 induces transcription of Smarca4 [ExTRI; PMID 22233809]
- Rfxap (Regulatory factor X-associated protein) induces transcription of Smarca4 [ExTRI; PMID 15781111]
- Runx1 induces transcription of Smarca4 [ExTRI; PMID 14555651]
- Smarcc1 (SWI/SNF complex subunit SMARCC1) induces transcription of Smarca4 [ExTRI; PMID 19785031]
- Tbx21 (T-box transcription factor TBX21) induces transcription of Smarca4 [ExTRI; PMID 21095589]
- Tp53 (Cellular tumor antigen p53) induces transcription of Smarca4 [ExTRI; PMID 19448667]
- Tp63 (Tumor protein 63) induces transcription of Smarca4 [ExTRI; PMID 23449535]
- Vsx2 (Visual system homeobox 2) induces transcription of Smarca4 [ExTRI; PMID 19288495]
- Znf436 (Zinc finger protein 436) induces transcription of Smarca4 [ExTRI; PMID 15731117]
- Transcription factors without a cited paper, each regulates transcription of Smarca4: Bach1 [PAZAR, ReMap, DoRothEA confidence B]; Bach2, Bcl6, Fli1, Hsf1, Nfkb1, Nr2f1, Pax8, Tcf4, Terf1, Zkscan1 [ReMap, DoRothEA confidence D]; Ctcf, E2f1, Egr1, Ets1, Foxa1, Foxp1, Gata3, Hnf4a, Tfap2c [PAZAR, DoRothEA confidence D]; Fos [HOCOMOCO, PAZAR, DoRothEA confidence C]; Nrf1 [ENCODE-proximal]; Pax5 [HOCOMOCO, JASPAR, ReMap, DoRothEA confidence C]; Srebf2, Tfdp1 [ARACNe-GTEx, ReMap, DoRothEA confidence C]
- Phosphorylation at Ser657 by Bub1 [PhosphoNetworks]
- Phosphorylation at Ser662 by Bub1 [PhosphoNetworks]
- Phosphorylation at Ser699 by Bub1 [PhosphoNetworks]
- Phosphorylation at Ser1536 by Bub1 [PhosphoNetworks]
- Phosphorylation at Ser1541 by Bub1 [PhosphoNetworks]
- Phosphorylation at Ser1552 by Bub1 [PhosphoNetworks]
- Phosphorylation at Ser1597 by Bub1 [PhosphoNetworks]
- Phosphorylation at Ser1610 by Bub1 [PhosphoNetworks]